Clusters of the STRING functional association network
Organism: Paenibacillus glucanolyticus

Mixed, incl. Molecular adaptor activity, and Intramembrane metalloprotease PrsW: ANA82012.1, ANA82013.1, ANA82014.1, ANA82015.1, ANA82017.1, ANA82018.1
Mixed, incl. Electron transport chain, and YtkA-like: ANA78472.1, ANA78661.1, ANA79079.1, ANA79179.1, ANA79195.1, ANA83335.1, ANA79392.1, ANA79394.1, ANA79403.1, ctaB, ANA79435.1, ANA79436.1, ANA79489.1, ANA79625.1, ANA79626.1, ANA79897.1, ANA83382.1, ANA80532.1, ANA80730.1, ANA80804.1, ANA83411.1, ANA80805.1, ANA80806.1, ANA80807.1, ANA80808.1, ANA81561.1, ANA81657.1, ANA81658.1, ANA81663.1, ANA81781.1, ANA83472.1, ANA81830.1, ANA81831.1, ANA81832.1, ANA81833.1, ctaB-2, ANA81835.1, ANA81836.1, ANA81837.1, ANA81838.1, ANA81969.1, ANA82057.1, ANA82058.1, ANA82059.1, ANA83497.1, ANA82296.1, ANA82297.1, ANA82298.1, ANA82299.1, ANA82465.1, ANA83002.1
Mixed, incl. Cytochrome-c oxidase activity, and Cytochrome c: ANA78472.1, ANA79079.1, ANA79392.1, ANA79403.1, ctaB, ANA79897.1, ANA83382.1, ANA80730.1, ANA80804.1, ANA83411.1, ANA80805.1, ANA80806.1, ANA80807.1, ANA80808.1, ANA83472.1, ANA81830.1, ANA81831.1, ANA81832.1, ANA81833.1, ctaB-2, ANA81836.1, ANA82057.1, ANA82058.1, ANA82059.1, ANA82296.1, ANA82297.1, ANA82298.1, ANA82299.1
Cytochrome-c oxidase activity, and Cytochrome c: ANA78472.1, ANA79079.1, ANA79897.1, ANA83382.1, ANA80804.1, ANA83411.1, ANA80805.1, ANA80806.1, ANA81830.1, ANA81831.1, ANA81832.1, ANA81833.1, ctaB-2, ANA81836.1, ANA82057.1, ANA82058.1, ANA82059.1, ANA82296.1, ANA82297.1, ANA82298.1, ANA82299.1
Cytochrome-c oxidase activity, and Cytochrome c: ANA78472.1, ANA79079.1, ANA79897.1, ANA83382.1, ANA80804.1, ANA83411.1, ANA80805.1, ANA80806.1, ANA81831.1, ANA81832.1, ANA81836.1, ANA82057.1, ANA82058.1, ANA82059.1
Cytochrome c, and Rieske [2Fe-2S] domain: ANA79897.1, ANA83382.1, ANA80804.1, ANA81831.1, ANA81832.1, ANA81836.1
Cytochrome b/b6-like domain superfamily, and Cytochrome-c oxidase activity: ANA79079.1, ANA83411.1, ANA80805.1, ANA80806.1, ANA82057.1, ANA82058.1, ANA82059.1
Oxidoreductase activity, acting on diphenols and related substances as donors, and Heme O metabolic process: ANA81830.1, ANA81833.1, ctaB-2, ANA82296.1, ANA82297.1, ANA82298.1, ANA82299.1
Mostly uncharacterized, incl. YtkA-like, and YugN-like family: ANA79179.1, ANA79195.1, ANA83335.1, ANA79394.1, ANA79435.1, ANA79436.1, ANA79489.1, ANA79625.1, ANA79626.1, ANA81561.1, ANA81663.1, ANA81781.1, ANA81969.1, ANA83497.1, ANA82465.1, ANA83002.1
Mostly uncharacterized, incl. YugN-like family, and Thylakoid membrane: ANA79179.1, ANA83335.1, ANA79435.1, ANA79436.1, ANA79489.1, ANA81561.1, ANA81663.1, ANA81781.1, ANA81969.1, ANA82465.1, ANA83002.1
Mostly uncharacterized, incl. YugN-like family: ANA79179.1, ANA83335.1, ANA81561.1, ANA81663.1, ANA81969.1, ANA82465.1
YtkA-like, and Positive regulation of sporulation: ANA79195.1, ANA79394.1, ANA79625.1, ANA79626.1, ANA83497.1
CoA carboxylase activity: accA, accD, fabH, ANA81946.1, ANA81947.1
Mixed, incl. Riboflavin biosynthesis, and Cytochrome complex assembly: ANA81991.1, ANA81992.1, ribBA, ribH, scpA, scpB, ANA81997.1, ANA81998.1, ANA82000.1, ANA82001.1, ANA82002.1, ANA82003.1, ANA82004.1, ANA82005.1, ANA82006.1, ANA83485.1, ANA82007.1, smc
Riboflavin biosynthesis, and ATP synthase subunit alpha, N-terminal domain-like superfamily: ANA81991.1, ANA81992.1, ribBA, ribH, ANA81997.1, ANA81998.1
Cytochrome complex assembly, and PAS fold-4: ANA82004.1, ANA82005.1, ANA82006.1, ANA83485.1, ANA82007.1
Cell differentiation: ANA78724.1, ANA78725.1, ANA83295.1, ANA78887.1, ANA79405.1, ANA79408.1, ANA79415.1, ANA79809.1, ANA79810.1, ANA83360.1, ANA79831.1, ANA80016.1, ANA80017.1, ANA80018.1, ANA80226.1, ANA80234.1, ANA80733.1, ANA81555.1, ANA81571.1, ANA81572.1, ANA81573.1, gpr, ANA81600.1, ANA81688.1, ANA81689.1, ANA81690.1, ANA81691.1, ANA81938.1, ANA81939.1, ANA81940.1, ANA81941.1, ANA81942.1, ANA83479.1, ANA81943.1, ANA81944.1, ANA81945.1, ANA81959.1, ANA81960.1, ANA81983.1, spoIIAB, ANA81985.1, ANA81986.1, ANA81987.1, ANA81988.1, ANA82030.1, ANA82409.1, ANA82410.1, ANA82411.1, ANA82412.1, ANA82616.1, ANA82617.1, ANA82618.1, ANA82619.1, ANA82646.1, ANA82647.1, ANA82648.1, ANA82649.1, ANA83221.1, ANA83222.1
Sporulation: ANA78887.1, ANA79405.1, ANA79408.1, ANA79415.1, ANA79809.1, ANA79810.1, ANA83360.1, ANA79831.1, ANA80226.1, ANA80234.1, ANA81555.1, ANA81571.1, ANA81572.1, ANA81573.1, gpr, ANA81600.1, ANA81688.1, ANA81689.1, ANA81690.1, ANA81691.1, ANA81938.1, ANA81939.1, ANA81940.1, ANA81941.1, ANA81942.1, ANA83479.1, ANA81943.1, ANA81944.1, ANA81945.1, ANA81959.1, ANA81960.1, ANA81983.1, spoIIAB, ANA81985.1, ANA81986.1, ANA81987.1, ANA81988.1, ANA82030.1
Sporulation: ANA78887.1, ANA79405.1, ANA79408.1, ANA79415.1, ANA79809.1, ANA83360.1, ANA79831.1, ANA80226.1, ANA80234.1, ANA81555.1, ANA81571.1, ANA81572.1, ANA81573.1, gpr, ANA81600.1, ANA81688.1, ANA81689.1, ANA81690.1, ANA81691.1, ANA81959.1, ANA81960.1, ANA81983.1, spoIIAB, ANA81985.1, ANA81986.1, ANA81987.1, ANA81988.1, ANA82030.1
Mixed, incl. RNA polymerase sigma-70, and SpoVA: ANA78887.1, ANA79405.1, ANA79415.1, ANA79809.1, ANA79831.1, ANA80226.1, ANA80234.1, ANA81555.1, ANA81571.1, ANA81572.1, ANA81573.1, gpr, ANA81600.1, ANA81688.1, ANA81689.1, ANA81690.1, ANA81691.1, ANA81959.1, ANA81960.1
Mixed, incl. SpoVA, and SASP, alpha/beta-type superfamily: ANA78887.1, ANA79405.1, ANA79809.1, ANA80226.1, ANA81555.1, ANA81571.1, ANA81572.1, ANA81573.1, gpr, ANA81600.1, ANA81959.1, ANA81960.1
Mixed, incl. Calcium ion binding, and SpoVT / AbrB like domain: ANA78887.1, ANA79809.1, ANA80226.1, ANA81959.1, ANA81960.1
SpoVA, and Peptidase HybD-like domain superfamily: ANA81571.1, ANA81572.1, ANA81573.1, gpr, ANA81600.1
Mixed, incl. RNA polymerase sigma-70, and PRC-barrel domain: ANA79831.1, ANA80234.1, ANA81688.1, ANA81689.1, ANA81690.1, ANA81691.1
Mixed, incl. STAS domain, and RNA polymerase sigma-B/F/G type: ANA81983.1, spoIIAB, ANA81985.1, ANA81986.1, ANA81987.1, ANA81988.1
Phosphopantetheine binding, and Acyl transferase: ANA81543.1, ANA82443.1, ANA83549.1, ANA82833.1, ANA82835.1
Mixed, incl. Stage III sporulation protein AC/AD family, and Peptidase M23: ANA79810.1, ANA81938.1, ANA81939.1, ANA81940.1, ANA81941.1, ANA81942.1, ANA83479.1, ANA81943.1, ANA81944.1, ANA81945.1
Stage III sporulation protein AC/AD family, and Sporulation: ANA81939.1, ANA81940.1, ANA81941.1, ANA81942.1, ANA83479.1
Spore germination: ANA78724.1, ANA78725.1, ANA83295.1, ANA80016.1, ANA80017.1, ANA80018.1, ANA80733.1, ANA82409.1, ANA82410.1, ANA82411.1, ANA82412.1, ANA82616.1, ANA82617.1, ANA82618.1, ANA82619.1, ANA82646.1, ANA82647.1, ANA82648.1, ANA82649.1
Spore germination: ANA78724.1, ANA78725.1, ANA83295.1, ANA80016.1, ANA80017.1, ANA80018.1, ANA82409.1, ANA82410.1, ANA82411.1, ANA82412.1, ANA82616.1, ANA82617.1, ANA82618.1, ANA82619.1
Spore germination: ANA78724.1, ANA78725.1, ANA83295.1, ANA80016.1, ANA80017.1, ANA80018.1
Spore cortex-lytic enzyme SleB, and Spore germination: ANA80733.1, ANA82646.1, ANA82647.1, ANA82648.1, ANA82649.1
Spore germination, and Protein of unknown function DUF1657: ANA79002.1, ANA79003.1, ANA79004.1, ANA79005.1, ANA79007.1, ANA79008.1, ANA83534.1, ANA82682.1, ANA82683.1, ANA83035.1, ANA83036.1, ANA83037.1
Spore germination: ANA83534.1, ANA82682.1, ANA82683.1, ANA83035.1, ANA83036.1, ANA83037.1
Mixed, incl. Domain of unknown function DUF5665, and Phenazine biosynthesis: ANA78639.1, ANA79057.1, ANA79078.1, ANA79418.1, ANA81699.1
Ion channel, and Spore germination: ANA79893.1, ANA79894.1, ANA79895.1, ANA79896.1, ANA79898.1
Mixed, incl. CBS domain, and Radical SAM superfamily: ANA78934.1, ANA78935.1, ANA78936.1, ANA78937.1, ANA78938.1
Mixed, incl. PHP-associated, and Core-binding (CB) domain: ANA81976.1, ANA81977.1, ANA81978.1, ANA81979.1, ANA83483.1, xerC
Mixed, incl. Epoxide hydrolase-like, and Methyltransferase domain: A3958_05435, ANA79459.1, ANA79460.1, ANA79461.1, ANA79462.1, ANA80832.1
Mostly uncharacterized, incl. Peptidase M16, C-terminal, and Endoribonuclease activity: rnj, A3958_09490, ANA80198.1, ANA80201.1, ANA80202.1, ANA80204.1, ANA80205.1, ANA80206.1, rsmI, ANA83094.1, ANA83095.1, ANA83096.1, rny, recX, cinA, ANA83100.1, ANA83101.1, ANA83102.1, ANA83104.1, ANA83105.1, ANA83106.1, ANA83107.1, ANA83108.1, ANA83114.1, ANA83115.1, ANA83116.1, rnj-2, spoVFB, ANA83122.1, ANA83123.1, ANA83124.1
